Organism: Erigeron canadensis
Source: MapMan bin assignment (PLAZA 5.0)

Genes assigned to this bin (1):
- ECA232G4578

MapMan bin: Cell cycle organisation > mitosis and meiosis > chromatin condensation > condensin II complex > component CAP-D2B
Identifier: 13.3.1.3.1
Parent bin: Cell cycle organisation > mitosis and meiosis > chromatin condensation > condensin II complex
